# Protein homeostasis > proteolysis > metallopeptidase activities > M16 families

Organism: Elaeis guineensis
Source: MapMan bin assignment (PLAZA 5.0)

Protein homeostasis > proteolysis > metallopeptidase activities > M16 families > peptidase (PQQL-like) (1):
p5.00_sc00028_p0100

Protein homeostasis > proteolysis > metallopeptidase activities > M16 families > peptidase (Nardilysin-like) (2):
p5.00_sc00007_p0096, p5.00_sc00127_p0016

Identifier: 19.4.5.4
Parent bin: Protein homeostasis > proteolysis > metallopeptidase activities
Child terms with annotated genes: Protein homeostasis > proteolysis > metallopeptidase activities > M16 families > peptidase (PQQL-like) (1); Protein homeostasis > proteolysis > metallopeptidase activities > M16 families > peptidase (Nardilysin-like) (2)
